Aminoacyl-tRNA synthetases in cyanobacterium endosymbiont of Rhopalodia gibberula

Genome GCF_003574135.1 (Cyanobacteriota); 22 of 26 orthologous groups present.

- AlaS, Alanyl-tRNA synthetase (COG0013; EC 6.1.1.7): RGRSB_RS03150 (WP_172582023.1, 882 aa)
- AsnS, Aspartyl/asparaginyl-tRNA synthetase (COG0017; EC 6.1.1.22): RGRSB_RS04225 (WP_119259978.1, 463 aa)
- ArgS, Arginyl-tRNA synthetase (COG0018; EC 6.1.1.19): RGRSB_RS06130 (WP_119260288.1, 585 aa)
- AspS, Aspartyl-tRNA synthetase (COG0173; EC 6.1.1.12): RGRSB_RS00565 (WP_119260892.1, 598 aa)
- CysS, Cysteinyl-tRNA synthetase (COG0215; EC 6.1.1.16): RGRSB_RS00995 (WP_119259444.1, 480 aa)
- GatA, Asp-tRNAAsn/Glu-tRNAGln amidotransferase A subunit or related amidase (COG0154; EC 6.3.5.7): RGRSB_RS00765 (WP_119259404.1, 467 aa), RGRSB_RS01430 (WP_119259517.1, 482 aa)
- GatB, Asp-tRNAAsn/Glu-tRNAGln amidotransferase B subunit (COG0064): RGRSB_RS01765 (WP_119259575.1, 495 aa)
- GatC, Asp-tRNAAsn/Glu-tRNAGln amidotransferase C subunit (COG0721): RGRSB_RS07260 (WP_119260468.1, 98 aa)
- GlyS, Glycyl-tRNA synthetase beta subunit (COG0751; EC 6.1.1.14): RGRSB_RS04245 (WP_119260951.1, 711 aa)
- GlyQ, Glycyl-tRNA synthetase alpha subunit (COG0752; EC 6.1.1.14): RGRSB_RS04460 (WP_119260021.1, 290 aa)
- HisS, Histidyl-tRNA synthetase (COG0124; EC 6.1.1.21): RGRSB_RS07585 (WP_119260516.1, 429 aa)
- IleS, Isoleucyl-tRNA synthetase (COG0060; EC 6.1.1.5): RGRSB_RS07640 (WP_119260526.1, 959 aa)
- LeuS, Leucyl-tRNA synthetase (COG0495; EC 6.1.1.4): RGRSB_RS01600 (WP_119259546.1, 854 aa)
- MetG, Methionyl-tRNA synthetase (COG0143; EC 6.1.1.10): RGRSB_RS08775 (WP_119260718.1, 533 aa)
- PheS, Phenylalanyl-tRNA synthetase alpha subunit (COG0016; EC 6.1.1.20): RGRSB_RS09270 (WP_119260804.1, 334 aa)
- PheT, Phenylalanyl-tRNA synthetase beta subunit (COG0072; EC 6.1.1.20): RGRSB_RS08250 (WP_119260630.1, 812 aa)
- ProS, Prolyl-tRNA synthetase (COG0442; EC 6.1.1.15): RGRSB_RS09600 (WP_119260852.1, 604 aa)
- SerS, Seryl-tRNA synthetase (COG0172; EC 6.1.1.11): RGRSB_RS02690 (WP_119259730.1, 427 aa)
- TrpS, Tryptophanyl-tRNA synthetase (COG0180; EC 6.1.1.2): RGRSB_RS00805 (WP_119259412.1, 336 aa)
- TyrS, Tyrosyl-tRNA synthetase (COG0162; EC 6.1.1.1): RGRSB_RS00795 (WP_119259410.1, 407 aa)
- ThrS, Threonyl-tRNA synthetase (COG0441; EC 6.1.1.3): RGRSB_RS01000 (WP_119259445.1, 610 aa)
- ValS, Valyl-tRNA synthetase (COG0525; EC 6.1.1.9): RGRSB_RS02990 (WP_119260927.1, 911 aa)
Not found in this genome: GRS1 (COG0423), LysU (COG1190), LysS (COG1384), SepRS (COG2024)
